Target: A6KSU3
Organism: Rattus norvegicus (translated from human by orthology)
Evidence: text mining, prediction, high-throughput screens or automatic expansion of pathway diagrams; not curated as such by hand
Identifier: A6KSU3

Text-mined or predicted regulation:
Transcription factors without a cited paper, each regulates transcription of A6KSU3: Egr1, Fos, Tfap2c [PAZAR, DoRothEA confidence D]